One subsystem of EMBL GEMs Pectobacterium carotovorum subsp carotovorum PC1, a genome-scale metabolic model of Pectobacterium carotovorum subsp carotovorum PC1: 134 reactions and 80 genes.
The model file names no subsystems; reactions are grouped by the subsystem or pathway that their identifiers have in BiGG, VMH, KEGG or MetaCyc, so a group may be only a fragment of its pathway.

reaction | equation | compartment | EC | gene rule | PMID
2',3'-cyclic-nucleotide phosphodiesterase (UMP) (periplasm) | 2',3'-Cyclic UMP + H2O → 3'-UMP + H+ | periplasm | 3.1.4.16 | WP_015841567.1 | -
3'-nucleotidase (UMP) (periplasm) | 3'-UMP + H2O → Phosphate + Uridine | periplasm | 3.1.3.6 | WP_015841567.1 | -
2',3'-cyclic-nucleotide phosphodiesterase (CMP) (periplasm) | 2',3'-Cyclic CMP + H2O → 3'-cmp + H+ | periplasm | 3.1.4.16 | WP_015841567.1 | -
3'-nucleotidase (CMP) (periplasm) | 3'-cmp + H2O → Cytidine + Phosphate | periplasm | 3.1.3.6 | WP_015841567.1 | -
2',3'-cyclic-nucleotide phosphodiesterase (AMP) (periplasm) | 2',3'-Cyclic AMP + H2O → 3'-AMP + H+ | periplasm | 3.1.4.16 | WP_015841567.1 | -
3'-nucleotidase (AMP) (periplasm) | 3'-AMP + H2O → Adenosine + Phosphate | periplasm | 3.1.3.6 | WP_015841567.1 | -
2',3'-cyclic-nucleotide phosphodiesterase (GMP) (periplasm) | 2',3'-Cyclic GMP + H2O → 3'-GMP + H+ | periplasm | 3.1.4.16 | WP_015841567.1 | -
3'-nucleotidase (GMP) (periplasm) | 3'-GMP + H2O → Guanosine + Phosphate | periplasm | 3.1.3.6 | WP_015841567.1 | -
Adenylate kinase | AMP + ATP ⇌ 2 ADP | cytosol | 2.7.4.3 | WP_015839371.1 | -
Adentylate kinase (GTP) | AMP + GTP ⇌ ADP + GDP | cytosol | 2.7.4.4 | WP_015839371.1 | -
Adenylate cyclase | ATP → CAMP + Diphosphate | cytosol | 4.6.1.1 | WP_015839805.1 or WP_015842074.1 | -
3',5'-cyclic-nucleotide phosphodiesterase | CAMP + H2O → AMP + H+ | cytosol | 3.1.4.53 | WP_012773035.1 or WP_015842288.1 or WP_043881773.1 | -
ADPribose diphosphatase | ADPribose + H2O → AMP + 2 H+ + Alpha-D-Ribose 5-phosphate | cytosol | 3.6.1.13 | WP_012773033.1 or WP_015841988.1 | -
AMP nucleosidase | AMP + H2O → Adenine + Alpha-D-Ribose 5-phosphate | cytosol | 3.2.2.4 | WP_015839695.1 | -
Adenine deaminase | Adenine + H+ + H2O → Hypoxanthine + Ammonium | cytosol | 3.5.4.2 | WP_015841650.1 | -
Hypoxanthine phosphoribosyltransferase (Hypoxanthine) | Hypoxanthine + 5-Phospho-alpha-D-ribose 1-diphosphate → IMP + Diphosphate | cytosol | 2.4.2.8 | WP_010280787.1 or gpt | -
5'-nucleotidase (IMP) | H2O + IMP → Inosine + Phosphate | cytosol | 3.1.3.5 | WP_015839374.1 | -
Inosine hydrolase | H2O + Inosine → Hypoxanthine + D-Ribose | cytosol | 3.2.2.8 | WP_012772764.1 | -
Purine-nucleoside phosphorylase (Inosine) | Inosine + Phosphate ⇌ Hypoxanthine + Alpha-D-Ribose 1-phosphate | cytosol | 2.4.2.15 | WP_012773304.1 | -
Purine-nucleoside phosphorylase (Deoxyinosine) | Deoxyinosine + Phosphate ⇌ 2-Deoxy-D-ribose 1-phosphate + Hypoxanthine | cytosol | 2.4.2.4 | WP_012773304.1 | -
Deoxyuridine phosphorylase | Deoxyuridine + Phosphate ⇌ 2-Deoxy-D-ribose 1-phosphate + Uracil | cytosol | 2.4.2.4 | WP_012773302.1 or WP_012773304.1 | -
Purine-nucleoside phosphorylase (Deoxyadenosine) | Deoxyadenosine + Phosphate ⇌ 2-Deoxy-D-ribose 1-phosphate + Adenine | cytosol | 2.4.2.1 | WP_012773304.1 | -
Purine-nucleoside phosphorylase (Deoxyguanosine) | Deoxyguanosine + Phosphate ⇌ 2-Deoxy-D-ribose 1-phosphate + Guanine | cytosol | 2.4.2.4 | WP_012773304.1 | -
Thymidine phosphorylase | Phosphate + Thymidine ⇌ 2-Deoxy-D-ribose 1-phosphate + Thymine | cytosol | 2.4.2.4 | WP_012773302.1 | -
Guanine phosphoribosyltransferase | Guanine + 5-Phospho-alpha-D-ribose 1-diphosphate → GMP + Diphosphate | cytosol | 2.4.2.8 | WP_010280787.1 or gpt | -
Guanylate kinase (GMP:ATP) | ATP + GMP ⇌ ADP + GDP | cytosol | 2.7.4.8 | WP_015842292.1 | -
5'-nucleotidase (GMP) | GMP + H2O → Guanosine + Phosphate | cytosol | 3.1.3.5 | WP_015839374.1 or WP_015842282.1 | -
Purine-nucleoside phosphorylase (Guanosine) | Guanosine + Phosphate ⇌ Guanine + Alpha-D-Ribose 1-phosphate | cytosol | 2.4.2.15 | WP_012773304.1 | -
Purine-nucleoside phosphorylase (Adenosine) | Adenosine + Phosphate ⇌ Adenine + Alpha-D-Ribose 1-phosphate | cytosol | 2.4.2.1 | WP_012773304.1 | -
Adenine phosphoribosyltransferase | Adenine + 5-Phospho-alpha-D-ribose 1-diphosphate → AMP + Diphosphate | cytosol | 2.4.2.8 | WP_015839368.1 | -
Purine-nucleoside phosphorylase (Xanthosine) | Phosphate + Xanthosine ⇌ Alpha-D-Ribose 1-phosphate + Xanthine | cytosol | 2.4.2.1 | WP_012773304.1 | -
Pyrimidine-nucleoside phosphorylase (uracil) | Phosphate + Uridine ⇌ Alpha-D-Ribose 1-phosphate + Uracil | cytosol | 2.4.2.3 | WP_015842159.1 | -
Uracil phosphoribosyltransferase | 5-Phospho-alpha-D-ribose 1-diphosphate + Uracil → Diphosphate + UMP | cytosol | 2.4.2.9 | WP_014914591.1 | -
5'-nucleotidase (UMP) | H2O + UMP → Phosphate + Uridine | cytosol | 3.1.3.5 | WP_015839374.1 or WP_015841876.1 or WP_015842282.1 | -
Uridine kinase  ATPUridine | ATP + Uridine → ADP + H+ + UMP | cytosol | 2.7.1.48 | WP_015841951.1 | -
UMP kinase | ATP + UMP ⇌ ADP + UDP | cytosol | 2.7.4.4 | WP_012773631.1 or WP_015839987.1 | -
Uridine kinase (GTP:Uridine) | GTP + Uridine → GDP + H+ + UMP | cytosol | 2.7.1.48 | WP_015839564.1 or WP_015841951.1 | -
Xanthine phosphoribosyltransferase | 5-Phospho-alpha-D-ribose 1-diphosphate + Xanthine → Diphosphate + Xanthosine 5'-phosphate | cytosol | 2.4.2.8 | gpt | -
5'-nucleotidase (XMP) | H2O + Xanthosine 5'-phosphate → Phosphate + Xanthosine | cytosol | 3.1.3.5 | WP_015839374.1 or WP_015842282.1 | -
Xanthosine hydrolase | H2O + Xanthosine → D-Ribose + Xanthine | cytosol | 3.2.2.1 | WP_012772764.1 | -
Ap4A synthetase | 2 ATP + H+ → P1,P4-Bis(5'-adenosyl) tetraphosphate + Diphosphate | cytosol | 2.7.7 | WP_012773351.1 | -
Ap4A hydrolase | P1,P4-Bis(5'-adenosyl) tetraphosphate + H2O → 2 ADP + 2 H+ | cytosol | 3.6.1.41 | WP_015841768.1 | -
ATP amine hydrolysis (spontaneous) | ATP + H+ + H2O → ITP + Ammonium | cytosol | 3.5.4.18 | none (spontaneous) | -
Adentylate kinase (ITP) | AMP + ITP ⇌ ADP + IDP | cytosol | - | WP_015839371.1 | -
Nucleoside-triphosphatase (ITP) | H2O + ITP → H+ + IDP + Phosphate | cytosol | 3.6.1.5 | WP_015841804.1 or WP_015841880.1 | -
Nucleoside triphosphate pyrophosphorylase (itp) | H2O + ITP → H+ + IMP + Diphosphate | cytosol | 3.6.1.8 | WP_015841593.1 | -
Cytosine deaminase | Cytosine + H+ + H2O → Ammonium + Uracil | cytosol | 3.5.4.1 | WP_071821014.1 | -
Cytidylate kinase (CMP) | ATP + CMP ⇌ ADP + CDP | cytosol | 2.7.4.25 | WP_015839987.1 | -
Nucleoside-diphosphate kinase (ATP:CDP) | ATP + CDP ⇌ ADP + CTP | cytosol | 2.7.4.6 | WP_015839371.1 or WP_015841195.1 | -
Nucleoside-triphosphatase (CTP) | CTP + H2O → CDP + H+ + Phosphate | cytosol | 3.6.1.5 | WP_015841880.1 | -
Ribonucleoside-diphosphate reductase (CDP) | CDP + Reduced thioredoxin → DCDP + H2O + Oxidized thioredoxin | cytosol | 1.17.4.1 | WP_010283883.1 or WP_015841482.1 or (WP_015839390.1 and WP_015839391.1) or (WP_015841297.1 and WP_015841298.1) or (WP_010283883.1 and WP_015839390.1 and WP_015839391.1) or (WP_015839390.1 and WP_015839391.1 and WP_015841482.1) | -
Cytidylate kinase (dCMP) | ATP + DCMP ⇌ ADP + DCDP | cytosol | 2.7.4.25 | WP_015839987.1 | -
Nucleoside-diphosphate kinase (ATP:dCDP) | ATP + DCDP ⇌ ADP + DCTP | cytosol | 2.7.4.6 | WP_015839371.1 or WP_015841195.1 | -
DCTP deaminase | DCTP + H+ + H2O → DUTP + Ammonium | cytosol | 3.5.4.13 | WP_015839565.1 | -
DUTP diphosphatase | DUTP + H2O → DUMP + H+ + Diphosphate | cytosol | 3.6.1.23 | WP_015842191.1 | -
5'-nucleotidase (dUMP) | DUMP + H2O → Deoxyuridine + Phosphate | cytosol | 3.1.3.89 | WP_015839374.1 or WP_015840969.1 or WP_015841876.1 or WP_015842282.1 | -
Deoxyuridine kinase (ATP:Deoxyuridine) | ATP + Deoxyuridine → ADP + DUMP + H+ | cytosol | 2.7.1.21 | HER17_RS11035 | -
Thymidylate synthase | DUMP + 5,10-Methylenetetrahydrofolate → 7,8-Dihydrofolate + DTMP | cytosol | 2.1.1.45 | WP_012773597.1 or WP_015840726.1 | -
DTMP kinase | ATP + DTMP ⇌ ADP + DTDP | cytosol | 2.7.4.9 | WP_015840708.1 | -
Nucleoside-diphosphate kinase (ATP:dTDP) | ATP + DTDP ⇌ ADP + DTTP | cytosol | 2.7.4.6 | WP_015839371.1 or WP_015841195.1 | -
Nucleoside triphosphate pyrophosphorylase (dttp) | DTTP + H2O → DTMP + H+ + Diphosphate | cytosol | 3.6.1.19 | WP_015841534.1 | -
5'-nucleotidase (dTMP) | DTMP + H2O → Phosphate + Thymidine | cytosol | 3.1.3.89 | WP_015839374.1 or WP_015840969.1 or WP_015841876.1 or WP_015842282.1 | -
Thymidine kinase (ATP:thymidine) | ATP + Thymidine → ADP + DTMP + H+ | cytosol | 2.7.1.21 | HER17_RS11035 | -
Uridylate kinase (dUMP) | ATP + DUMP ⇌ ADP + DUDP | cytosol | 2.7.4.9 | WP_012773631.1 | -
Nucleoside-diphosphate kinase (ATP:dUDP) | ATP + DUDP ⇌ ADP + DUTP | cytosol | 2.7.4.6 | WP_015839371.1 or WP_015841195.1 | -
Nucleoside triphosphate pyrophosphorylase (dctp) | DCTP + H2O → DCMP + H+ + Diphosphate | cytosol | 3.6.1.65 | WP_015841534.1 | -
5'-nucleotidase (dCMP) | DCMP + H2O → Deoxycytidine + Phosphate | cytosol | 3.1.3.89 | WP_015839374.1 or WP_015840969.1 or WP_015842282.1 | -
Deoxycytidine deaminase | Deoxycytidine + H+ + H2O → Deoxyuridine + Ammonium | cytosol | 3.5.4.5 | WP_015839765.1 | -
Ribonucleoside-diphosphate reductase (CDP) (glutaredoxin) | CDP + Glutaredoxin (reduced) → DCDP + Glutaredoxin (oxidized) + H2O | cytosol | - | (HER17_RS12520 and WP_015841297.1 and WP_015841298.1) or (WP_015840599.1 and WP_015841297.1 and WP_015841298.1) | -
Nucleoside triphosphate pyrophosphorylase (ctp) | CTP + H2O → CMP + H+ + Diphosphate | cytosol | 3.6.1.8 | WP_015841534.1 | -
Ribonucleoside triphosphate reductase  CTP | CTP + Reduced thioredoxin → DCTP + H2O + Oxidized thioredoxin | cytosol | 1.17.4.2 | WP_012773076.1 | -
Ribonucleoside-triphosphate reductase (CTP) (flavodoxin) | CTP + Flavodoxin (reduced) - obsolete → DCTP + H2O + Flavodoxin (oxidized) - obsolete | cytosol | - | (WP_012773076.1 and WP_012773344.1) or (WP_012773076.1 and WP_015839487.1) or (WP_012772898.1 and WP_012773075.1 and WP_012773076.1 and WP_012773344.1) or (WP_012772898.1 and WP_012773075.1 and WP_012773076.1 and WP_015839487.1) | -
Ribonucleoside-triphosphate reductase (CTP) (flavodoxin) | CTP + 2 Flavodoxin reduced + 2 H+ → DCTP + 2 Flavodoxin semi oxidized + H2O | cytosol | - | (WP_012773076.1 and WP_012773344.1) or (WP_012773076.1 and WP_015839487.1) or (WP_012772898.1 and WP_012773075.1 and WP_012773076.1 and WP_012773344.1) or (WP_012772898.1 and WP_012773075.1 and WP_012773076.1 and WP_015839487.1) | -
Diguanylate cyclase | 2 GTP → 2 Diphosphate + Cyclic diguanosine monophosphate | cytosol | - | arcA or WP_012773247.1 or WP_012773667.1 or WP_015839603.1 or WP_015839755.1 or WP_015840120.1 or WP_015840510.1 or WP_015840820.1 or WP_015841109.1 or WP_015841161.1 or WP_015841237.1 or WP_015841377.1 or WP_015841722.1 or WP_015841723.1 or WP_015841758.1 | -
GTP amine hydrolysis (spontaneous) | GTP + H+ + H2O → Ammonium + XTP | cytosol | - | none (spontaneous) | -
Nucleoside triphosphate pyrophosphorylase (xtp) | H2O + XTP → H+ + Diphosphate + Xanthosine 5'-phosphate | cytosol | 3.6.1.66 | WP_015841593.1 | -
Linear diguanylate phosphodiesterase | H2O + 5-Phosphoguanylyl(3->5)guanosine → 2 GMP + H+ | cytosol | - | - | -
Malonic semialdehyde reductase | H+ + Malonate semialdehyde + NADPH → 3-Hydroxypropanoate + NADP+ | cytosol | 1.1.1.298 | WP_015840284.1 | -
Nucleoside-diphosphate kinase (ATP:GDP) | ATP + GDP ⇌ ADP + GTP | cytosol | 2.7.4.6 | WP_015839371.1 or WP_015841195.1 | -
Nucleoside-diphosphate kinase (ATP:UDP) | ATP + UDP ⇌ ADP + UTP | cytosol | 2.7.4.6 | WP_015839371.1 or WP_015841195.1 | -
Nucleoside triphosphate pyrophosphorylase (utp) | H2O + UTP → H+ + Diphosphate + UMP | cytosol | 3.6.1.8 | WP_015841534.1 | -
Ribonucleoside triphosphate reductase  UTP | Reduced thioredoxin + UTP → DUTP + H2O + Oxidized thioredoxin | cytosol | 1.17.4.2 | WP_012773076.1 | -
Ribonucleoside-triphosphate reductase (UTP) (flavodoxin) | UTP + Flavodoxin (reduced) - obsolete → DUTP + H2O + Flavodoxin (oxidized) - obsolete | cytosol | - | (WP_012773076.1 and WP_012773344.1) or (WP_012773076.1 and WP_015839487.1) or (WP_012772898.1 and WP_012773075.1 and WP_012773076.1 and WP_012773344.1) or (WP_012772898.1 and WP_012773075.1 and WP_012773076.1 and WP_015839487.1) | -
Ribonucleoside-triphosphate reductase (UTP) (flavodoxin) | 2 Flavodoxin reduced + 2 H+ + UTP → DUTP + 2 Flavodoxin semi oxidized + H2O | cytosol | - | (WP_012773076.1 and WP_012773344.1) or (WP_012773076.1 and WP_015839487.1) or (WP_012772898.1 and WP_012773075.1 and WP_012773076.1 and WP_012773344.1) or (WP_012772898.1 and WP_012773075.1 and WP_012773076.1 and WP_015839487.1) | -
Nicotinate-nucleotide adenylyltransferase | ATP + H+ + Nicotinate D-ribonucleotide ⇌ Deamino-NAD+ + Diphosphate | cytosol | 2.7.7.18 | WP_015839466.1 | -
5'-nucleotidase (XMP) | H2O + Xanthosine 5'-phosphate → Phosphate + Xanthosine | periplasm | 3.1.3.5 | WP_015839374.1 or WP_015841084.1 | -
5'-nucleotidase (IMP) | H2O + IMP → Inosine + Phosphate | periplasm | 3.1.3.5 | WP_015839374.1 or WP_015841084.1 | -
5'-nucleotidase (dIMP) (periplasm) | DIMP + H2O → Deoxyinosine + Phosphate | periplasm | - | WP_015839374.1 or WP_015841084.1 | -
5'-nucleotidase (dUMP) | DUMP + H2O → Deoxyuridine + Phosphate | periplasm | 3.1.3.89 | WP_015839374.1 or WP_015841084.1 | -
5'-nucleotidase (UMP) | H2O + UMP → Phosphate + Uridine | periplasm | 3.1.3.5 | WP_015839374.1 or WP_015841084.1 | -
5'-nucleotidase (dCMP) | DCMP + H2O → Deoxycytidine + Phosphate | periplasm | 3.1.3.89 | WP_015839374.1 or WP_015841084.1 | -
5'-nucleotidase (CMP) | CMP + H2O → Cytidine + Phosphate | cytosol | 3.1.3.91 | WP_015839374.1 or WP_015842282.1 | -
Cytidine deaminase | Cytidine + H+ + H2O → Ammonium + Uridine | cytosol | 3.5.4.5 | WP_015839765.1 | -
ATP:cytidine 5'-phosphotransferase | ATP + Cytidine → ADP + CMP + H+ | cytosol | 2.7.1.48 | WP_015841951.1 | -
Cytidine kinase (GTP) | Cytidine + GTP → CMP + GDP + H+ | cytosol | 2.7.1.48 | WP_015839564.1 or WP_015841951.1 | -
5'-nucleotidase (CMP) | CMP + H2O → Cytidine + Phosphate | periplasm | 3.1.3.91 | WP_015839374.1 or WP_015841084.1 | -
5'-nucleotidase (dTMP) | DTMP + H2O → Phosphate + Thymidine | periplasm | 3.1.3.89 | WP_015839374.1 or WP_015841084.1 | -
5'-nucleotidase (dAMP) | DAMP + H2O → Deoxyadenosine + Phosphate | periplasm | 3.1.3.89 | WP_015839374.1 or WP_015841084.1 | -
5'-nucleotidase (AMP) | AMP + H2O → Adenosine + Phosphate | cytosol | 3.1.3.5 | WP_015839374.1 or WP_015842282.1 | -
Adenosine deaminase | Adenosine + H+ + H2O → Inosine + Ammonium | cytosol | 3.5.4.4 | WP_015840270.1 | -
Adenosine kinase | Adenosine + ATP → ADP + AMP + H+ | cytosol | 2.7.1.74 | WP_015839371.1 | -
5'-nucleotidase (AMP) | AMP + H2O → Adenosine + Phosphate | periplasm | 3.1.3.5 | WP_015839374.1 or WP_015841084.1 | -
5'-nucleotidase (dGMP) | DGMP + H2O → Deoxyguanosine + Phosphate | periplasm | 3.1.3.89 | WP_015839374.1 or WP_015841084.1 | -
5'-nucleotidase (GMP) | GMP + H2O → Guanosine + Phosphate | periplasm | 3.1.3.5 | WP_015839374.1 or WP_015841084.1 | -
Nucleoside-triphosphatase (GTP) | GTP + H2O → GDP + H+ + Phosphate | cytosol | 3.6.5.6 | WP_015841880.1 | -
Nucleoside-triphosphatase (GTP) (periplasm) | GTP + H2O → GDP + H+ + Phosphate | periplasm | 3.6.5.6 | WP_015842093.1 | -
Nucleoside triphosphate pyrophosphorylase (gtp) | GTP + H2O → GMP + H+ + Diphosphate | cytosol | 3.6.1.8 | WP_015841534.1 or WP_015841717.1 | -
Nucleoside triphosphate pyrophosphorylase (atp) | ATP + H2O → AMP + H+ + Diphosphate | cytosol | 3.6.1.8 | WP_015841534.1 | -
Nucleoside triphosphate tripolyhydrolase | GTP + H2O → Guanosine + Inorganic triphosphate | cytosol | - | WP_015841266.1 | -
Ribonucleoside-diphosphate reductase (ADP) | ADP + Reduced thioredoxin → DADP + H2O + Oxidized thioredoxin | cytosol | 1.17.4.1 | WP_010283883.1 or WP_015841482.1 or (WP_015839390.1 and WP_015839391.1) or (WP_010283883.1 and WP_015839390.1 and WP_015839391.1) or (WP_015839390.1 and WP_015839391.1 and WP_015841482.1) | -
Deoxyadenylate kinase | ATP + DAMP ⇌ ADP + DADP | cytosol | 2.7.4.3 | WP_015839371.1 or WP_015841554.1 | -
Nucleoside-diphosphate kinase (ATP:dADP) | ATP + DADP ⇌ ADP + DATP | cytosol | 2.7.4.6 | WP_015839371.1 or WP_015841195.1 | -
DATP amine hydrolysis (spontaneous) | DATP + H+ + H2O → DITP + Ammonium | cytosol | - | none (spontaneous) | -
Nucleoside triphosphate pyrophosphorylase (ditp) | DITP + H2O → DIMP + H+ + Diphosphate | cytosol | 3.6.1.66 | WP_015841593.1 | -
5'-nucleotidase (dIMP) | DIMP + H2O → Deoxyinosine + Phosphate | cytosol | - | WP_015840969.1 | -
Nucleoside triphosphate pyrophosphorylase (datp) | DATP + H2O → DAMP + H+ + Diphosphate | cytosol | 3.6.1.19 | nudB or WP_015841534.1 | -
5'-nucleotidase (dAMP) | DAMP + H2O → Deoxyadenosine + Phosphate | cytosol | 3.1.3.89 | WP_015839374.1 or WP_015840969.1 or WP_015842282.1 | -
Deoxyadenosine deaminase | Deoxyadenosine + H+ + H2O → Deoxyinosine + Ammonium | cytosol | 3.5.4.4 | WP_015840270.1 | -
Ribonucleoside-diphosphate reductase (ADP) (glutaredoxin) | ADP + Glutaredoxin (reduced) → DADP + Glutaredoxin (oxidized) + H2O | cytosol | - | (HER17_RS12520 and WP_015841297.1 and WP_015841298.1) or (WP_015840599.1 and WP_015841297.1 and WP_015841298.1) | -
Ribonucleoside-diphosphate reductase (GDP) | GDP + Reduced thioredoxin → DGDP + H2O + Oxidized thioredoxin | cytosol | 1.17.4.1 | WP_010283883.1 or WP_015841482.1 or (WP_015839390.1 and WP_015839391.1) or (WP_015841297.1 and WP_015841298.1) or (WP_010283883.1 and WP_015839390.1 and WP_015839391.1) or (WP_015839390.1 and WP_015839391.1 and WP_015841482.1) | -
Deoxyguanylate kinase (dGMP:ATP) | ATP + DGMP ⇌ ADP + DGDP | cytosol | 2.7.4.8 | WP_015842292.1 | -
Nucleoside-diphosphate kinase (ATP:dGDP) | ATP + DGDP ⇌ ADP + DGTP | cytosol | 2.7.4.6 | WP_015839371.1 or WP_015841195.1 | -
Nucleoside triphosphate pyrophosphorylase (dgtp) | DGTP + H2O → DGMP + H+ + Diphosphate | cytosol | 3.6.1.19 | WP_015841534.1 or WP_015841717.1 | -
5'-nucleotidase (dGMP) | DGMP + H2O → Deoxyguanosine + Phosphate | cytosol | 3.1.3.89 | WP_015839374.1 or WP_015840969.1 or WP_015842282.1 | -
Nucleoside triphosphate tripolyhydrolase | DGTP + H2O → Deoxyguanosine + Inorganic triphosphate | cytosol | 3.1.5.1 | WP_015841266.1 | -
Ribonucleoside-diphosphate reductase (GDP) (glutaredoxin) | GDP + Glutaredoxin (reduced) → DGDP + Glutaredoxin (oxidized) + H2O | cytosol | - | (HER17_RS12520 and WP_015841297.1 and WP_015841298.1) or (WP_015840599.1 and WP_015841297.1 and WP_015841298.1) | -
Ribonucleoside-diphosphate reductase (UDP) | Reduced thioredoxin + UDP → DUDP + H2O + Oxidized thioredoxin | cytosol | 1.17.4.1 | WP_010283883.1 or WP_015841482.1 or (WP_015839390.1 and WP_015839391.1) or (WP_010283883.1 and WP_015839390.1 and WP_015839391.1) or (WP_015839390.1 and WP_015839391.1 and WP_015841482.1) | -
Ribonucleoside-diphosphate reductase (UDP) (glutaredoxin) | Glutaredoxin (reduced) + UDP → DUDP + Glutaredoxin (oxidized) + H2O | cytosol | - | (HER17_RS12520 and WP_015841297.1 and WP_015841298.1) or (WP_015840599.1 and WP_015841297.1 and WP_015841298.1) | -
Ribonucleoside triphosphate reductase  ATP | ATP + Reduced thioredoxin → DATP + H2O + Oxidized thioredoxin | cytosol | 1.17.4.2 | WP_012773076.1 | -
Ribonucleoside-triphosphate reductase (ATP) (flavodoxin) | ATP + Flavodoxin (reduced) - obsolete → DATP + H2O + Flavodoxin (oxidized) - obsolete | cytosol | - | (WP_012773076.1 and WP_012773344.1) or (WP_012773076.1 and WP_015839487.1) or (WP_012772898.1 and WP_012773075.1 and WP_012773076.1 and WP_012773344.1) or (WP_012772898.1 and WP_012773075.1 and WP_012773076.1 and WP_015839487.1) | -
Ribonucleoside-triphosphate reductase (ATP) (flavodoxin) | ATP + 2 Flavodoxin reduced + 2 H+ → DATP + 2 Flavodoxin semi oxidized + H2O | cytosol | - | (WP_012773076.1 and WP_012773344.1) or (WP_012773076.1 and WP_015839487.1) or (WP_012772898.1 and WP_012773075.1 and WP_012773076.1 and WP_012773344.1) or (WP_012772898.1 and WP_012773075.1 and WP_012773076.1 and WP_015839487.1) | -
Ribonucleoside triphosphate reductase  GTP | GTP + Reduced thioredoxin → DGTP + H2O + Oxidized thioredoxin | cytosol | 1.17.4.2 | WP_012773076.1 | -
Ribonucleoside-triphosphate reductase (GTP) (flavodoxin) | GTP + Flavodoxin (reduced) - obsolete → DGTP + H2O + Flavodoxin (oxidized) - obsolete | cytosol | - | (WP_012773076.1 and WP_012773344.1) or (WP_012773076.1 and WP_015839487.1) or (WP_012772898.1 and WP_012773075.1 and WP_012773076.1 and WP_012773344.1) or (WP_012772898.1 and WP_012773075.1 and WP_012773076.1 and WP_015839487.1) | -
Ribonucleoside-triphosphate reductase (GTP) (flavodoxin) | 2 Flavodoxin reduced + GTP + 2 H+ → DGTP + 2 Flavodoxin semi oxidized + H2O | cytosol | - | (WP_012773076.1 and WP_012773344.1) or (WP_012773076.1 and WP_015839487.1) or (WP_012772898.1 and WP_012773075.1 and WP_012773076.1 and WP_012773344.1) or (WP_012772898.1 and WP_012773075.1 and WP_012773076.1 and WP_015839487.1) | -

Subsystem: Nucleotide Salvage Pathway